Transport, Outer Membrane Porin in Vibrio breoganii FF50 (part 2 of 2)
Subsystem of EMBL GEMs Vibrio breoganii FF50, a genome-scale metabolic model of Vibrio breoganii FF50. It holds 189 reactions and 12 genes.
The model file names no subsystems; reactions are grouped by the subsystem or pathway that their identifiers have in BiGG, VMH, KEGG or MetaCyc, so a group may be only a fragment of its pathway.

reaction | equation | compartment | EC | gene rule | PMID
GLYtex: Glycine transport via diffusion (extracellular to periplasm) | Glycine [extracellular space] <-> Glycine [periplasm] | several | - | OCU35_RS15495 or WP_017029660.1 or WP_065209725.1 or OCU35_RS02820 or WP_065210790.1 | -
GMPtex: GMP transport via diffusion (extracellular to periplasm) | GMP [extracellular space] <-> GMP [periplasm] | several | - | OCU35_RS15495 or WP_017029660.1 or WP_065209725.1 or OCU35_RS02820 or WP_065210790.1 | -
GSNtex: Guanosine transport via diffusion (extracellular to periplasm) | Guanosine [extracellular space] <-> Guanosine [periplasm] | several | - | OCU35_RS15495 or WP_017029660.1 or WP_065209725.1 or OCU35_RS02820 or WP_065210790.1 | -
GTHRDtex: Glutathione transport via diffusion (extracellular to periplasm) | Reduced glutathione [extracellular space] <-> Reduced glutathione [periplasm] | several | - | OCU35_RS15495 or WP_017029660.1 or WP_065209725.1 or OCU35_RS02820 or WP_065210790.1 | -
H2O2tex: Hydrogen peroxide transport via diffusion (external) | Hydrogen peroxide [extracellular space] <-> Hydrogen peroxide [periplasm] | several | - | OCU35_RS15495 or WP_017029660.1 or WP_065209725.1 or OCU35_RS02820 or WP_065210790.1 | -
H2Otex: H2O transport via diffusion (extracellular to periplasm) | H2O [extracellular space] <-> H2O [periplasm] | several | - | pal or WP_017028026.1 or OCU35_RS15495 or WP_017029660.1 or OCU35_RS09750 or WP_065209725.1 or WP_065209890.1 or OCU35_RS02820 or WP_065210790.1 (can also be spontaneous) | -
H2Stex: H2s transport via diffusion (extracellular to periplasm) | Hydrogen sulfide [extracellular space] <-> Hydrogen sulfide [periplasm] | several | - | OCU35_RS15495 or WP_017029660.1 or WP_065209725.1 or OCU35_RS02820 or WP_065210790.1 | -
H2tex: Hydrogen transport via diffusion (extracellular to periplasm) | H2 [extracellular space] <-> H2 [periplasm] | several | - | OCU35_RS15495 or WP_017029660.1 or WP_065209725.1 or WP_065209890.1 or OCU35_RS02820 or WP_065210790.1 | -
HG2tex: Mercury (Hg+2) transport via diffusion (extracellular to periplasm) | Hg2+ [extracellular space] <-> Hg2+ [periplasm] | several | - | OCU35_RS15495 or WP_017029660.1 or WP_065209725.1 or OCU35_RS02820 or WP_065210790.1 | -
HIStex: L-histidine transport via diffusion (extracellular to periplasm) | L-Histidine [extracellular space] <-> L-Histidine [periplasm] | several | - | OCU35_RS15495 or WP_017029660.1 or WP_065209725.1 or OCU35_RS02820 or WP_065210790.1 | -
HOMtex: L-homoserine transport via diffusion (extracellular to periplasm) | L-Homoserine [extracellular space] <-> L-Homoserine [periplasm] | several | - | OCU35_RS15495 or WP_017029660.1 or WP_065209725.1 or OCU35_RS02820 or WP_065210790.1 | -
Htex: Proton transport via diffusion (extracellular to periplasm) | H+ [extracellular space] <-> H+ [periplasm] | several | - | OCU35_RS15495 or WP_017029660.1 or WP_065209725.1 or WP_065209890.1 or OCU35_RS02820 or WP_065210790.1 | -
HXAtex: Hexanoate transport via diffusion (extracellular to periplasm) | Hexanoate (n-C6:0) [extracellular space] <-> Hexanoate (n-C6:0) [periplasm] | several | - | OCU35_RS15495 or WP_017029660.1 or WP_065209725.1 or OCU35_RS02820 or WP_065210790.1 | -
HYXNtex: Hypoxanthine transport via diffusion (extracellular to periplasm) | Hypoxanthine [extracellular space] <-> Hypoxanthine [periplasm] | several | - | OCU35_RS15495 or WP_017029660.1 or WP_065209725.1 or WP_065209890.1 or OCU35_RS02820 or WP_065210790.1 | -
ILEtex: L-isoleucine transport via diffusion (extracellular to periplasm) | L-Isoleucine [extracellular space] <-> L-Isoleucine [periplasm] | several | - | OCU35_RS15495 or WP_017029660.1 or WP_065209725.1 or WP_065209890.1 or OCU35_RS02820 or WP_065210790.1 | -
IMPtex: IMP transport via diffusion (extracellular to periplasm) | IMP [extracellular space] <-> IMP [periplasm] | several | - | OCU35_RS15495 or WP_017029660.1 or WP_065209725.1 or OCU35_RS02820 or WP_065210790.1 | -
INDOLEtex: Indole transport via diffusion (extracellular to periplasm) | Indole [extracellular space] <-> Indole [periplasm] | several | - | OCU35_RS15495 or WP_017029660.1 or WP_065209725.1 or OCU35_RS02820 or WP_065210790.1 | -
INSTtex: Inositol transport via diffusion (extracellular to periplasm) | Myo-Inositol [extracellular space] <-> Myo-Inositol [periplasm] | several | - | OCU35_RS15495 or WP_017029660.1 or WP_065209725.1 or OCU35_RS02820 or WP_065210790.1 | -
Ktex: Potassium transport via diffusion (extracellular to periplasm) | Potassium [extracellular space] <-> Potassium [periplasm] | several | - | OCU35_RS15495 or WP_017029660.1 or WP_065209725.1 or WP_065209890.1 or OCU35_RS02820 or WP_065210790.1 | -
LALADGLUtex: L-alanyl-D-glutamate transport via diffusion (extracellular to periplasm) | L-alanine-D-glutamate [extracellular space] <-> L-alanine-D-glutamate [periplasm] | several | - | OCU35_RS15495 or WP_065209725.1 or WP_065210790.1 | -
LALALGLUtex: L-alanyl-L-glutamate transport via diffusion (extracellular to periplasm) | L-alanine-L-glutamate [extracellular space] <-> L-alanine-L-glutamate [periplasm] | several | - | OCU35_RS15495 or WP_065209725.1 or WP_065210790.1 | -
LCTStex: Lactose transport via diffusion (extracellular to periplasm) | Lactose [extracellular space] <-> Lactose [periplasm] | several | - | OCU35_RS15495 or WP_017029660.1 or WP_065209725.1 or OCU35_RS02820 or WP_065210790.1 | -
LEUtex: L-leucine transport via diffusion (extracellular to periplasm) | L-Leucine [extracellular space] <-> L-Leucine [periplasm] | several | - | OCU35_RS15495 or WP_017029660.1 or WP_065209725.1 or WP_065209890.1 or OCU35_RS02820 or WP_065210790.1 | -
LYStex: L-lysine transport via diffusion (extracellular to periplasm) | L-Lysine [extracellular space] <-> L-Lysine [periplasm] | several | - | OCU35_RS15495 or WP_017029660.1 or WP_065209725.1 or WP_065209890.1 or OCU35_RS02820 or WP_065210790.1 | -
MALtex: Malate transport via diffusion (extracellular to periplasm) | L-Malate [extracellular space] <-> L-Malate [periplasm] | several | - | OCU35_RS15495 or WP_017029660.1 or WP_065209725.1 or OCU35_RS02820 or WP_065210790.1 | -
MANGLYCtex: 2-O-alpha-mannosyl-D-glycerate transport via diffusion (extracellular to periplasm) | 2(alpha-D-Mannosyl)-D-glycerate [extracellular space] <-> 2(alpha-D-Mannosyl)-D-glycerate [periplasm] | several | - | OCU35_RS15495 or WP_017029660.1 or WP_065209725.1 or OCU35_RS02820 or WP_065210790.1 | -
MELIBtex: Melibiose transport via diffusion (extracellular to periplasm) | Melibiose [extracellular space] <-> Melibiose [periplasm] | several | - | OCU35_RS15495 or WP_017029660.1 or WP_065209725.1 or OCU35_RS02820 or WP_065210790.1 | -
MEOHtex: Methanol transport via diffusion (extracellular to periplasm) | Methanol [extracellular space] <-> Methanol [periplasm] | several | - | OCU35_RS15495 or WP_065209725.1 or WP_065209890.1 or WP_065210790.1 | -
METtex: L-methionine transport via diffusion (extracellular to periplasm) | L-Methionine [extracellular space] <-> L-Methionine [periplasm] | several | - | OCU35_RS15495 or WP_017029660.1 or WP_065209725.1 or OCU35_RS02820 or WP_065210790.1 | -
MG2tex: Magnesium (Mg+2) transport via diffusion (extracellular to periplasm) | Magnesium [extracellular space] <-> Magnesium [periplasm] | several | - | OCU35_RS15495 or WP_017029660.1 or WP_065209725.1 or WP_065209890.1 or OCU35_RS02820 or WP_065210790.1 | -
MINCYCtex: Minocycline transport via diffusion (extracellular to periplasm) | Minocycline [extracellular space] <-> Minocycline [periplasm] | several | - | OCU35_RS15495 or WP_065209725.1 or WP_065210790.1 | -
MNLtex: Mannitol transport via diffusion (extracellular to periplasm) | D-Mannitol [extracellular space] <-> D-Mannitol [periplasm] | several | - | OCU35_RS15495 or WP_017029660.1 or WP_065209725.1 or OCU35_RS02820 or WP_065210790.1 | -
MNtex: Manganese (Mn+2) transport via diffusion (extracellular to periplasm) | Mn2+ [extracellular space] <-> Mn2+ [periplasm] | several | - | OCU35_RS15495 or WP_017029660.1 or WP_065209725.1 or WP_065209890.1 or OCU35_RS02820 or WP_065210790.1 | -
MOBDtex: Molybdate transport via diffusion (extracellular to periplasm) | Molybdate [extracellular space] <-> Molybdate [periplasm] | several | - | OCU35_RS15495 or WP_017029660.1 or WP_065209725.1 or WP_065209890.1 or OCU35_RS02820 or WP_065210790.1 | -
MSO3tex: Methanesulfonate transport via diffusion (extracellular to periplasm) | Methanesulfonate [extracellular space] <-> Methanesulfonate [periplasm] | several | - | OCU35_RS15495 or WP_017029660.1 or WP_065209725.1 or WP_065209890.1 or OCU35_RS02820 or WP_065210790.1 | -
N2Otex: Nitrious oxide transport via diffusion (extracellular to periplasm) | Nitrous oxide [extracellular space] <-> Nitrous oxide [periplasm] | several | - | OCU35_RS15495 or WP_017029660.1 or WP_065209725.1 or OCU35_RS02820 or WP_065210790.1 | -
NACtex: Nicotinic acid transport via diffusion (extracellular to periplasm) | Nicotinate [extracellular space] <-> Nicotinate [periplasm] | several | - | OCU35_RS15495 or WP_017029660.1 or WP_065209725.1 or OCU35_RS02820 or WP_065210790.1 | -
NAtex: Sodium transport via diffusion (extracellular to periplasm) | Sodium [extracellular space] <-> Sodium [periplasm] | several | - | OCU35_RS15495 or WP_017029660.1 or WP_065209725.1 or WP_065209890.1 or OCU35_RS02820 or WP_065210790.1 | -
NH4tex: Ammonia transport via diffusion (extracellular to periplasm) | Ammonium [extracellular space] <-> Ammonium [periplasm] | several | - | OCU35_RS15495 or WP_017029660.1 or WP_065209725.1 or WP_065209890.1 or OCU35_RS02820 or WP_065210790.1 (can also be spontaneous) | -
NI2tex: Nickel transport via diffusion (extracellular to periplasm) | Nickel [extracellular space] <-> Nickel [periplasm] | several | - | OCU35_RS15495 or WP_017029660.1 or WP_065209725.1 or WP_065209890.1 or OCU35_RS02820 or WP_065210790.1 | -
NMNtex: NMN transport via diffusion (extracellular to periplasm) | NMN [extracellular space] <-> NMN [periplasm] | several | - | OCU35_RS15495 or WP_017029660.1 or WP_065209725.1 or OCU35_RS02820 or WP_065210790.1 | -
NO2tex: Nitrite transport via diffusion (extracellular to periplasm) | Nitrite [extracellular space] <-> Nitrite [periplasm] | several | - | OCU35_RS15495 or WP_017029660.1 or WP_065209725.1 or WP_065209890.1 or OCU35_RS02820 or WP_065210790.1 | -
NO3tex: Nitrate transport via diffusion (extracellular to periplasm) | Nitrate [extracellular space] <-> Nitrate [periplasm] | several | - | OCU35_RS15495 or WP_017029660.1 or WP_065209725.1 or WP_065209890.1 or OCU35_RS02820 or WP_065210790.1 | -
NOtex: Nitric oxide transport via diffusion (extracellular to periplasm) | Nitric oxide [extracellular space] <-> Nitric oxide [periplasm] | several | - | OCU35_RS15495 or WP_017029660.1 or WP_065209725.1 or OCU35_RS02820 or WP_065210790.1 | -
O2tex: Oxygen transport via diffusion (extracellular to periplasm) | O2 [extracellular space] <-> O2 [periplasm] | several | - | OCU35_RS15495 or WP_017029660.1 or WP_065209725.1 or OCU35_RS02820 or WP_065210790.1 | -
OCTAtex: Octanoate transport via diffusion (extracellular to periplasm) | Octanoate (n-C8:0) [extracellular space] <-> Octanoate (n-C8:0) [periplasm] | several | - | OCU35_RS15495 or WP_017029660.1 or WP_065209725.1 or OCU35_RS02820 or WP_065210790.1 | -
ORNtex: Ornithine transport via diffusion (extracellular to periplasm) | Ornithine [extracellular space] <-> Ornithine [periplasm] | several | - | OCU35_RS15495 or WP_017029660.1 or WP_065209725.1 or OCU35_RS02820 or WP_065210790.1 | -
PACALDtex: Phenethylacetaldehyde transport via diffusion (extracellular to periplasm) | Phenylacetaldehyde [extracellular space] <-> Phenylacetaldehyde [periplasm] | several | - | OCU35_RS15495 or WP_017029660.1 or WP_065209725.1 or OCU35_RS02820 or WP_065210790.1 | -
PHEtex: L-phenylalanine transport via diffusion (extracellular to periplasm) | L-Phenylalanine [extracellular space] <-> L-Phenylalanine [periplasm] | several | - | OCU35_RS15495 or WP_017029660.1 or WP_065209725.1 or OCU35_RS02820 or WP_065210790.1 | -
PItex: Phosphate transport via diffusion (extracellular to periplasm) | Phosphate [extracellular space] <-> Phosphate [periplasm] | several | - | OCU35_RS15495 or WP_017029660.1 or WP_065209725.1 or WP_065209890.1 or OCU35_RS02820 or WP_065210790.1 | -
PPAtex: Propionate transport via diffusion | Propionate (n-C3:0) [extracellular space] <-> Propionate (n-C3:0) [periplasm] | several | - | OCU35_RS15495 or WP_017029660.1 or WP_065209725.1 or WP_065209890.1 or OCU35_RS02820 or WP_065210790.1 | -
PPPNtex: 3-phenylpropionate transport via diffusion (extracellular to periplasm) | Phenylpropanoate [extracellular space] <-> Phenylpropanoate [periplasm] | several | - | OCU35_RS15495 or WP_017029660.1 or WP_065209725.1 or OCU35_RS02820 or WP_065210790.1 | -
PPTtex: Phosphonate transport via diffusion (extracellular to periplasm) | Phosphonate [extracellular space] <-> Phosphonate [periplasm] | several | - | OCU35_RS15495 or WP_017029660.1 or WP_065209725.1 or OCU35_RS02820 or WP_065210790.1 | -
PROGLYtex: L-Prolinylglycine transport via diffusion (extracellular to periplasm) | L-Prolinylglycine [extracellular space] <-> L-Prolinylglycine [periplasm] | several | - | OCU35_RS15495 or WP_017029660.1 or WP_065209725.1 or OCU35_RS02820 or WP_065210790.1 | -
PROtex: L-proline transport via diffusion (extracellular to periplasm) | L-Proline [extracellular space] <-> L-Proline [periplasm] | several | - | OCU35_RS15495 or WP_017029660.1 or WP_065209725.1 or OCU35_RS02820 or WP_065210790.1 | -
PTRCtex: Putrescine transport via diffusion (extracellular to periplasm) | Putrescine [extracellular space] <-> Putrescine [periplasm] | several | - | OCU35_RS15495 or WP_017029660.1 or WP_065209725.1 or OCU35_RS02820 or WP_065210790.1 | -
PYDAMtex: Pyridoxamine transport via diffusion (extracellular) | Pyridoxamine [extracellular space] <-> Pyridoxamine [periplasm] | several | - | OCU35_RS15495 or WP_065209725.1 or WP_065210790.1 | -
PYRtex: Pyruvate transport via diffusion (extracellular to periplasm) | Pyruvate [extracellular space] <-> Pyruvate [periplasm] | several | - | OCU35_RS15495 or WP_017029660.1 or WP_065209725.1 or WP_065209890.1 or OCU35_RS02820 or WP_065210790.1 | -
QUIN2tex: Quinate transport via diffusion (extracellular to periplasm) | Quinate [extracellular space] <-> Quinate [periplasm] | several | - | OCU35_RS15495 or WP_065209725.1 or WP_065210790.1 | -
RIBtex: Ribose transport via diffusion (extracellular to periplasm) | D-Ribose [extracellular space] <-> D-Ribose [periplasm] | several | - | OCU35_RS15495 or WP_017029660.1 or WP_065209725.1 or OCU35_RS02820 or WP_065210790.1 | -
SALCNtex: Salicin transport transport via diffusion extracellular to periplasm | Salicin [extracellular space] <-> Salicin [periplasm] | several | - | OCU35_RS15495 or WP_065209725.1 or WP_065210790.1 | -
SERtex: L-serine transport via diffusion (extracellular to periplasm) | L-Serine [extracellular space] <-> L-Serine [periplasm] | several | - | OCU35_RS15495 or WP_017029660.1 or WP_065209725.1 or OCU35_RS02820 or WP_065210790.1 | -
SO3tex: Sulfite transport via diffusion (extracellular to periplasm) | Sulfite [extracellular space] <-> Sulfite [periplasm] | several | - | OCU35_RS15495 or WP_017029660.1 or WP_065209725.1 or WP_065209890.1 or OCU35_RS02820 or WP_065210790.1 | -
SO4tex: Sulfate transport via diffusion (extracellular to periplasm) | Sulfate [extracellular space] <-> Sulfate [periplasm] | several | - | OCU35_RS15495 or WP_017029660.1 or WP_065209725.1 or WP_065209890.1 or OCU35_RS02820 or WP_065210790.1 | -
SPMDtex: Spermidine transport via diffusion (extracellular to periplasm) | Spermidine [extracellular space] <-> Spermidine [periplasm] | several | - | OCU35_RS15495 or WP_017029660.1 or WP_065209725.1 or OCU35_RS02820 or WP_065210790.1 | -
SUCCtex: Succinate transport via diffusion (extracellular to periplasm) | Succinate [extracellular space] <-> Succinate [periplasm] | several | - | OCU35_RS15495 or WP_017029660.1 or WP_065209725.1 or OCU35_RS02820 or WP_065210790.1 | -
SUCRtex: Sucrose transport transport via diffusion (extracellular to periplasm) | Sucrose [extracellular space] <-> Sucrose [periplasm] | several | - | OCU35_RS15495 or WP_065209725.1 or WP_065210666.1 or WP_065210790.1 | -
SUCtpp: Sucrose transport via permease | Sucrose [periplasm] -> Sucrose [cytosol] | several | - | OCU35_RS17815 | -
TARTRDtex: D-tartrate transport via diffusion (extracellular to periplasm) | D-tartrate [extracellular space] <-> D-tartrate [periplasm] | several | - | OCU35_RS15495 or WP_065209725.1 or WP_065210790.1 | -
TAURtex: Taurine transport via diffusion (extracellular to periplasm) | Taurine [extracellular space] <-> Taurine [periplasm] | several | - | OCU35_RS15495 or WP_017029660.1 or WP_065209725.1 or WP_065209890.1 or OCU35_RS02820 or WP_065210790.1 | -
TCYNTtex: Thiocyanate transport via diffusion (extracellular to periplasm) | Thiocyanate [extracellular space] <-> Thiocyanate [periplasm] | several | - | OCU35_RS15495 or WP_017029660.1 or WP_065209725.1 or OCU35_RS02820 or WP_065210790.1 | -
TETtex: Tetrathionate transport via diffusion extracellular to periplasm | Tetrathionate [extracellular space] <-> Tetrathionate [periplasm] | several | - | OCU35_RS15495 or WP_065209725.1 or WP_065210790.1 | -
THMDtex: Thymidine transport via diffusion (extracellular to periplasm) | Thymidine [extracellular space] <-> Thymidine [periplasm] | several | - | OCU35_RS15495 or WP_017029660.1 or WP_065209725.1 or OCU35_RS02820 or WP_065210790.1 | -
THMtex: Thiamine transport via diffusion (extracellular to periplasm) | Thiamin [extracellular space] <-> Thiamin [periplasm] | several | - | OCU35_RS15495 or WP_017029660.1 or WP_065209725.1 or OCU35_RS02820 or WP_065210790.1 | -
THRtex: L-threonine transport via diffusion (extracellular to periplasm) | L-Threonine [extracellular space] <-> L-Threonine [periplasm] | several | - | OCU35_RS15495 or WP_017029660.1 or WP_065209725.1 or OCU35_RS02820 or WP_065210790.1 | -
TMAOtex: Trimethylamine N-oxide transport via diffusion (extracellular to periplasm) | Trimethylamine N-oxide [extracellular space] <-> Trimethylamine N-oxide [periplasm] | several | - | OCU35_RS15495 or WP_017029660.1 or WP_065209725.1 or OCU35_RS02820 or WP_065210790.1 | -
TMAtex: Trimethylamine transport via diffusion (extracellular to periplasm) | Trimethylamine [extracellular space] <-> Trimethylamine [periplasm] | several | - | OCU35_RS15495 or WP_017029660.1 or WP_065209725.1 or OCU35_RS02820 or WP_065210790.1 | -
TREtex: Trehalose transport via diffusion (extracellular to periplasm) | Trehalose [extracellular space] <-> Trehalose [periplasm] | several | - | OCU35_RS15495 or WP_017029660.1 or WP_065209725.1 or OCU35_RS02820 or WP_065210790.1 | -
TRPtex: L-tryptophan transport via diffusion (extracellular to periplasm) | L-Tryptophan [extracellular space] <-> L-Tryptophan [periplasm] | several | - | OCU35_RS15495 or WP_017029660.1 or WP_065209725.1 or OCU35_RS02820 or WP_065210790.1 | -
TSULtex: Thiosulfate transport via diffusion (extracellular to periplasm) | Thiosulfate [extracellular space] <-> Thiosulfate [periplasm] | several | - | OCU35_RS15495 or WP_017029660.1 or WP_065209725.1 or WP_065209890.1 or OCU35_RS02820 or WP_065210790.1 | -
TTRCYCtex: Tetracycline transport via diffusion (extracellular to periplasm) | Tetracycline [extracellular space] <-> Tetracycline [periplasm] | several | - | OCU35_RS15495 or WP_065209725.1 or WP_065210790.1 | -
TYMtex: Tyramine transport via diffusion (extracellular to periplasm) | Tyramine [extracellular space] <-> Tyramine [periplasm] | several | - | OCU35_RS15495 or WP_017029660.1 or WP_065209725.1 or OCU35_RS02820 or WP_065210790.1 | -
TYRtex: L-tyrosine transport via diffusion (extracellular to periplasm) | L-Tyrosine [extracellular space] <-> L-Tyrosine [periplasm] | several | - | OCU35_RS15495 or WP_017029660.1 or WP_065209725.1 or OCU35_RS02820 or WP_065210790.1 | -
UACGAMtex: UDP-N-acetyl-D-glucosamine transport via diffusion (extracellular to periplasm) | UDP-N-acetyl-D-glucosamine [extracellular space] <-> UDP-N-acetyl-D-glucosamine [periplasm] | several | - | OCU35_RS15495 or WP_017029660.1 or WP_065209725.1 or OCU35_RS02820 or WP_065210790.1 | -
UDPACGALtex: UDP-N-acetyl-D-galactosamine transport via diffusion (extracellular to periplasm) | UDP-N-acetyl-D-galactosamine [extracellular space] <-> UDP-N-acetyl-D-galactosamine [periplasm] | several | - | OCU35_RS15495 or WP_017029660.1 or WP_065209725.1 or OCU35_RS02820 or WP_065210790.1 | -
UDPGALtex: UDPgalactose transport via diffusion (extracellular to periplasm) | UDPgalactose [extracellular space] <-> UDPgalactose [periplasm] | several | - | OCU35_RS15495 or WP_017029660.1 or WP_065209725.1 or OCU35_RS02820 or WP_065210790.1 | -
UDPGLCURtex: UDP-D-glucuronate transport via diffusion (extracellular to periplasm) | UDP-D-glucuronate [extracellular space] <-> UDP-D-glucuronate [periplasm] | several | - | OCU35_RS15495 or WP_017029660.1 or WP_065209725.1 or OCU35_RS02820 or WP_065210790.1 | -
UDPGtex: UDPglucose transport via diffusion (extracellular to periplasm) | UDPglucose [extracellular space] <-> UDPglucose [periplasm] | several | - | OCU35_RS15495 or WP_017029660.1 or WP_065209725.1 or OCU35_RS02820 or WP_065210790.1 | -
UMPtex: UMP transport via diffusion (extracellular to periplasm) | UMP [extracellular space] <-> UMP [periplasm] | several | - | OCU35_RS15495 or WP_017029660.1 or WP_065209725.1 or OCU35_RS02820 or WP_065210790.1 | -
UREAtex: Urea transport via diffusion (extracellular to periplasm) | Urea [extracellular space] <-> Urea [periplasm] | several | - | OCU35_RS15495 or WP_017029660.1 or WP_065209725.1 or OCU35_RS02820 or WP_065210790.1 | -
VALtex: L-valine transport via diffusion (extracellular to periplasm) | L-Valine [extracellular space] <-> L-Valine [periplasm] | several | - | OCU35_RS15495 or WP_017029660.1 or WP_065209725.1 or WP_065209890.1 or OCU35_RS02820 or WP_065210790.1 | -
XANtex: Xanthine transport via diffusion (extracellular to periplasm) | Xanthine [extracellular space] <-> Xanthine [periplasm] | several | - | OCU35_RS15495 or WP_017029660.1 or WP_065209725.1 or OCU35_RS02820 or WP_065210790.1 | -
XMPtex: XMP transport via diffusion (extracellular to periplasm) | Xanthosine 5'-phosphate [extracellular space] <-> Xanthosine 5'-phosphate [periplasm] | several | - | OCU35_RS15495 or WP_017029660.1 or WP_065209725.1 or OCU35_RS02820 or WP_065210790.1 | -
XTSNtex: Xanthosine transport via diffusion (extracellular to periplasm) | Xanthosine [extracellular space] <-> Xanthosine [periplasm] | several | - | OCU35_RS15495 or WP_017029660.1 or WP_065209725.1 or OCU35_RS02820 or WP_065210790.1 | -
XYLtex: D-xylose transport via diffusion (extracellular to periplasm) | D-Xylose [extracellular space] <-> D-Xylose [periplasm] | several | - | OCU35_RS15495 or WP_017029660.1 or WP_065209725.1 or OCU35_RS02820 or WP_065210790.1 | -
Zn2tex: Zinc (Zn+2) transport via diffusion (extracellular to periplasm) | Zinc [extracellular space] <-> Zinc [periplasm] | several | - | OCU35_RS15495 or WP_017029660.1 or WP_065209725.1 or WP_065209890.1 or OCU35_RS02820 or WP_065210790.1 | -